A KEGG organism pathway
Organism: Simonsiella muelleri (Prokaryotes > Bacteria > Betaproteobacteria > Simonsiella)
Projected from a reference pathway through KEGG orthologs, so not all of it need apply to this organism.

Reactions
UDP-N-acetyl-alpha-D-glucosamine => UDP-N-acetyl-3-(1-carboxyvinyl)-D-glucosamine. Phosphoenolpyruvate + UDP-N-acetyl-alpha-D-glucosamine <=> UDP-N-acetyl-3-(1-carboxyvinyl)-D-glucosamine + Orthophosphate (R00660, EC 2.5.1.7). Catalysed by UDP-N-acetylglucosamine 1-carboxyvinyltransferase: BWP33_05815.
UDP-N-acetyl-3-(1-carboxyvinyl)-D-glucosamine => UDP-N-acetylmuramate. UDP-N-acetylmuramate + NAD+ <=> UDP-N-acetyl-3-(1-carboxyvinyl)-D-glucosamine + NADH + H+ (R03191, EC 1.3.1.98). Catalysed by UDP-N-acetylmuramate dehydrogenase: BWP33_03290.
UDP-N-acetylmuramate => UDP-N-acetylmuramoyl-L-alanine. ATP + UDP-N-acetylmuramate + L-Alanine <=> ADP + Orthophosphate + UDP-N-acetylmuramoyl-L-alanine (R03193, EC 6.3.2.8). Catalysed by UDP-N-acetylmuramate--alanine ligase: BWP33_01180.
UDP-N-acetylmuramoyl-L-alanine => UDP-N-acetylmuramoyl-L-alanyl-D-glutamate. ATP + UDP-N-acetylmuramoyl-L-alanine + D-Glutamate <=> ADP + Orthophosphate + UDP-N-acetylmuramoyl-L-alanyl-D-glutamate (R02783, EC 6.3.2.9). Catalysed by UDP-N-acetylmuramoylalanine--D-glutamate ligase: BWP33_02435.
UDP-N-acetylmuramoyl-L-alanyl-gamma-D-glutamyl-L-lysine + D-Alanyl-D-alanine => UDPMurNAc(oyl-L-Ala-D-gamma-Glu-L-Lys-D-Ala-D-Ala). ATP + UDP-N-acetylmuramoyl-L-alanyl-gamma-D-glutamyl-L-lysine + D-Alanyl-D-alanine <=> ADP + Orthophosphate + UDPMurNAc(oyl-L-Ala-D-gamma-Glu-L-Lys-D-Ala-D-Ala) (R04573, EC 6.3.2.10). Catalysed by UDP-N-acetylmuramoyl-tripeptide--D-alanyl-D-alanine ligase: BWP33_05750.
MurAc(oyl-L-Ala-D-gamma-Glu-L-Lys-D-Ala-D-Ala)-diphospho-undecaprenol => Undecaprenyl-diphospho-N-acetylmuramoyl-(N-acetylglucosamine)-L-alanyl-gamma-D-glutamyl-L-lysyl-D-alanyl-D-alanine. MurAc(oyl-L-Ala-D-gamma-Glu-L-Lys-D-Ala-D-Ala)-diphospho-undecaprenol + UDP-N-acetyl-alpha-D-glucosamine <=> Undecaprenyl-diphospho-N-acetylmuramoyl-(N-acetylglucosamine)-L-alanyl-gamma-D-glutamyl-L-lysyl-D-alanyl-D-alanine + UDP (R05662, EC 2.4.1.227). Catalysed by UDP-N-acetylglucosamine--N-acetylmuramyl-(pentapeptide) pyrophosphoryl-undecaprenol N-acetylglucosamine transferase: BWP33_05580.
UDP-N-acetylmuramoyl-L-alanyl-D-glutamate => UDP-N-acetylmuramoyl-L-alanyl-gamma-D-glutamyl-meso-2,6-diaminopimelate. ATP + UDP-N-acetylmuramoyl-L-alanyl-D-glutamate + meso-2,6-Diaminoheptanedioate <=> ADP + Orthophosphate + UDP-N-acetylmuramoyl-L-alanyl-gamma-D-glutamyl-meso-2,6-diaminopimelate (R02788, EC 6.3.2.13). Catalysed by UDP-N-acetylmuramoyl-L-alanyl-D-glutamate--2,6-diaminopimelate ligase: BWP33_05770.
UDP-N-acetylmuramoyl-L-alanyl-gamma-D-glutamyl-meso-2,6-diaminopimelate + D-Alanyl-D-alanine => UDP-N-acetylmuramoyl-L-alanyl-D-glutamyl-6-carboxy-L-lysyl-D-alanyl-D-alanine. ATP + UDP-N-acetylmuramoyl-L-alanyl-gamma-D-glutamyl-meso-2,6-diaminopimelate + D-Alanyl-D-alanine <=> ADP + Orthophosphate + UDP-N-acetylmuramoyl-L-alanyl-D-glutamyl-6-carboxy-L-lysyl-D-alanyl-D-alanine (R04617, EC 6.3.2.10). Catalysed by UDP-N-acetylmuramoyl-tripeptide--D-alanyl-D-alanine ligase: BWP33_05750.
Undecaprenyl-diphospho-N-acetylmuramoyl-L-alanyl-D-glutamyl-meso-2,6-diaminopimeloyl-D-alanyl-D-alanine => Undecaprenyl-diphospho-N-acetylmuramoyl-(N-acetylglucosamine)-L-alanyl-D-glutamyl-meso-2,6-diaminopimeloyl-D-alanyl-D-alanine. Undecaprenyl-diphospho-N-acetylmuramoyl-L-alanyl-D-glutamyl-meso-2,6-diaminopimeloyl-D-alanyl-D-alanine + UDP-N-acetyl-alpha-D-glucosamine <=> Undecaprenyl-diphospho-N-acetylmuramoyl-(N-acetylglucosamine)-L-alanyl-D-glutamyl-meso-2,6-diaminopimeloyl-D-alanyl-D-alanine + UDP (R05032, EC 2.4.1.227). Catalysed by UDP-N-acetylglucosamine--N-acetylmuramyl-(pentapeptide) pyrophosphoryl-undecaprenol N-acetylglucosamine transferase: BWP33_05580.
UDP-N-acetyl-3-(1-carboxyvinyl)-D-glucosamine => UDP-N-acetylmuramate. UDP-N-acetylmuramate + NADP+ <=> UDP-N-acetyl-3-(1-carboxyvinyl)-D-glucosamine + NADPH + H+ (R03192, EC 1.3.1.98). Catalysed by UDP-N-acetylmuramate dehydrogenase: BWP33_03290.
D-Alanine <=> D-Alanyl-D-alanine. ATP + 2 D-Alanine <=> ADP + Orthophosphate + D-Alanyl-D-alanine (R01150, EC 6.3.2.4). Catalysed by D-alanine-D-alanine ligase: BWP33_01175.
trans,trans-Farnesyl diphosphate => di-trans,poly-cis-Undecaprenyl diphosphate. trans,trans-Farnesyl diphosphate + 8 Isopentenyl diphosphate <=> di-trans,poly-cis-Undecaprenyl diphosphate + 8 Diphosphate (R06447, EC 2.5.1.31). Catalysed by undecaprenyl diphosphate synthase: BWP33_03365.
di-trans,poly-cis-Undecaprenyl diphosphate => di-trans,poly-cis-Undecaprenyl phosphate. di-trans,poly-cis-Undecaprenyl diphosphate + H2O <=> di-trans,poly-cis-Undecaprenyl phosphate + Orthophosphate (R05627, EC 3.6.1.27). Catalysed by undecaprenyl-diphosphatase: BWP33_02305.

Other genes on the map
BWP33_10480: peptidase [K05366; EC 2.4.99.28, 3.4.16.4]
BWP33_06055: penicillin-binding protein 2 [K05515; EC 3.4.16.4]
BWP33_05775: cell division protein FtsI [K03587; EC 3.4.16.4]
BWP33_06455: peptidase [K07258; EC 3.4.16.4]

This pathway is Peptidoglycan biosynthesis - Simonsiella muelleri.
KEGG pathway smur00550
Class: Metabolism > Glycan biosynthesis and metabolism
